Protein homeostasis > autophagy > phagophore expansion > ATG12-ATG5-ATG16 conjugation system > ATG12-conjugation E2 protein (ATG10)
Actinidia chinensis, MapMan bin assignment (PLAZA 5.0)

Identifier: 19.3.3.3.4
Parent bin: Protein homeostasis > autophagy > phagophore expansion > ATG12-ATG5-ATG16 conjugation system

Genes assigned to this bin (1):
- Actinidia23803
